Organism: Microvirga tunisiensis. Proteins placed by automatic annotation (unreviewed entries).

Sub-pathway: GDP-L-fucose from GDP-alpha-D-mannose
Step 2 of 2: GDP-L-fucose synthase (EC 1.1.1.271). Genes: fcl (FS320_38565, A0A5N7MUU7)
  GDP-beta-L-fucose + NADP(+) = GDP-4-dehydro-alpha-D-rhamnose + NADPH + H(+) [RHEA:18885]

Pathway: GDP-L-fucose biosynthesis via de novo pathway (nucleotide-sugar biosynthesis) in Microvirga tunisiensis.
